Pyrroloquinoline quinone biosynthesis in Planosporangium mesophilum

Class: Cofactor biosynthesis. Proteins placed by automatic annotation (unreviewed entries).

Member: pyrroloquinoline-quinone synthase (EC 1.3.3.11). Genes: pqqC (Pme01_05590, A0A8J3WYA0)
  6-(2-amino-2-carboxyethyl)-7,8-dioxo-1,2,3,4,7,8-hexahydroquinoline-2,4-dicarboxylate + 3 O2 = pyrroloquinoline quinone + 2 H2O2 + 2 H2O + H(+) [RHEA:10692]
Member: PqqA peptide cyclase (EC 1.21.98.4). Genes: pqqE (Pme01_05610, A0A8J3T6W5)
  [PQQ precursor protein] + S-adenosyl-L-methionine = E-Y cross-linked-[PQQ precursor protein] + 5'-deoxyadenosine + L-methionine + H(+) [RHEA:56836]
Other members. Genes: Pme01_05600 (A0A8J3T784)
